Organism: Populus trichocarpa
Source: MapMan bin assignment (PLAZA 5.0)

Genes assigned to this bin (1):
- LOC7462090 (sister chromatid cohesion 1 protein 1)

MapMan bin: Cell cycle organisation > mitosis and meiosis > sister chromatid separation > cohesin regulator complex > meiotic-specific Kleisin-type component SYN1
Identifier: 13.3.4.1.4
Parent bin: Cell cycle organisation > mitosis and meiosis > sister chromatid separation > cohesin regulator complex
